Purine nucleoside salvage in Methanobrevibacter smithii ATCC 35061

Class: Purine metabolism. Proteins placed by automatic annotation (unreviewed entries).

Member: S-methyl-5'-thioinosine phosphorylase (EC 2.4.2.44). Genes: Msm_0665 (A5UKZ2)
  S-methyl-5'-thioinosine + phosphate = 5-(methylsulfanyl)-alpha-D-ribose 1-phosphate + hypoxanthine [RHEA:30643]
